misc > cytochrome P450;misc > misc2;hormone metabolism > auxin
Chlamydomonas reinhardtii, MapMan bin assignment (MapMan 3, JGI v5.5)

Parent bin: misc > cytochrome P450;misc > misc2;hormone metabolism
Child terms with annotated genes: misc > cytochrome P450;misc > misc2;hormone metabolism > auxin > signal transduction;secondary metabolism (2); misc > cytochrome P450;misc > misc2;hormone metabolism > auxin > signal transduction (2)

misc > cytochrome P450;misc > misc2;hormone metabolism > auxin > signal transduction;secondary metabolism (2):
CHLRE_07g354400v5 CHLRE_09g397734v5

misc > cytochrome P450;misc > misc2;hormone metabolism > auxin > signal transduction (2):
CHLRE_14g626400v5 CHLRE_16g648200v5
